Organism: Nocardioides agri. Proteins placed by automatic annotation (unreviewed entries).

Member: purine-nucleoside phosphorylase (EC 2.4.2.1). Genes: GON03_02280 (A0A6L6XLM5)
  a purine D-ribonucleoside + phosphate = a purine nucleobase + alpha-D-ribose 1-phosphate [RHEA:19805]
Member: purine-nucleoside phosphorylase (EC 2.4.2.1). Genes: GON03_06430 (A0A6L6XPZ0)
  a purine 2'-deoxy-D-ribonucleoside + phosphate = a purine nucleobase + 2-deoxy-alpha-D-ribose 1-phosphate [RHEA:36431]

Pathway: purine nucleoside salvage (purine metabolism) in Nocardioides agri.
